Regulon: PGSC0003DMG400015767 targets
Species: Solanum tuberosum
Database: PlantRegMap
Method: promoter motif matches that lie in conserved elements or pass the FunTFBS conservation filter

Targets with a functional binding site (FunTFBS) (80):
PGSC0003DMG400002789, PGSC0003DMG400002820, PGSC0003DMG400003140, PGSC0003DMG400003813, PGSC0003DMG400003916, PGSC0003DMG400004780, PGSC0003DMG400004904, PGSC0003DMG400006822, PGSC0003DMG400006871, PGSC0003DMG400007276, PGSC0003DMG400007645, PGSC0003DMG400008036, PGSC0003DMG400008243, PGSC0003DMG400008284, PGSC0003DMG400008709, PGSC0003DMG400008780, PGSC0003DMG400010485, PGSC0003DMG400010729, PGSC0003DMG400011840, PGSC0003DMG400012138, PGSC0003DMG400013121, PGSC0003DMG400013326, PGSC0003DMG400013430, PGSC0003DMG400013514, PGSC0003DMG400013553,
PGSC0003DMG400014182, PGSC0003DMG400014253, PGSC0003DMG400015428, PGSC0003DMG400016253, PGSC0003DMG400016538, PGSC0003DMG400017345, PGSC0003DMG400017592, PGSC0003DMG400018398, PGSC0003DMG400018399, PGSC0003DMG400018914, PGSC0003DMG400019456, PGSC0003DMG400019467, PGSC0003DMG400020160, PGSC0003DMG400020269, PGSC0003DMG400021265, PGSC0003DMG400021562, PGSC0003DMG400021996, PGSC0003DMG400022203, PGSC0003DMG400022387, PGSC0003DMG400022655, PGSC0003DMG400022843, PGSC0003DMG400022974, PGSC0003DMG400024577, PGSC0003DMG400025996, PGSC0003DMG400026300,
PGSC0003DMG400026381, PGSC0003DMG400026439, PGSC0003DMG400026536, PGSC0003DMG400027400, PGSC0003DMG400027809, PGSC0003DMG400028929, PGSC0003DMG400029493, PGSC0003DMG400030083, PGSC0003DMG400031085, PGSC0003DMG400034696, PGSC0003DMG400035470, PGSC0003DMG400039660, PGSC0003DMG400040682, PGSC0003DMG400040714, PGSC0003DMG400041299, PGSC0003DMG400042273, PGSC0003DMG400042893, PGSC0003DMG400045324, PGSC0003DMG400045932, PGSC0003DMG400046074, PGSC0003DMG400046245, PGSC0003DMG400046455, PGSC0003DMG401021549, PGSC0003DMG402003005, PGSC0003DMG402021549,
PGSC0003DMG402024041, PGSC0003DMG402027007, PGSC0003DMG402028595, PGSC0003DMG402029032, PGSC0003DMG402030469

Targets with a motif in a conserved element (250):
PGSC0003DMG400027502, PGSC0003DMG400005459, PGSC0003DMG400031748, PGSC0003DMG400017718, PGSC0003DMG401030469, PGSC0003DMG400011347, PGSC0003DMG400027868, PGSC0003DMG401019374, PGSC0003DMG401006284, PFP-BETA, PGSC0003DMG401011679, PGSC0003DMG400002241, PGSC0003DMG400022454, PGSC0003DMG400021391, PGSC0003DMG400001189, PGSC0003DMG400000541, PGSC0003DMG400033908, PGSC0003DMG401013303, PGSC0003DMG400004696, PGSC0003DMG400005808, PGSC0003DMG400031789, PGSC0003DMG400024313, PGSC0003DMG400031087, PGSC0003DMG400022651, PGSC0003DMG400028825,
PGSC0003DMG400006311, PGSC0003DMG400022523, PGSC0003DMG400029473, PGSC0003DMG400005732, PGSC0003DMG401011586, PGSC0003DMG400007679, PGSC0003DMG400007243, PGSC0003DMG400012444, PGSC0003DMG401026486, PGSC0003DMG400027249, PGSC0003DMG400009933, PGSC0003DMG400002280, PGSC0003DMG400022495, PGSC0003DMG402025807, PGSC0003DMG400007804, PGSC0003DMG400019222, PGSC0003DMG400028428, PGSC0003DMG400028238, PGSC0003DMG400029050, PGSC0003DMG400013482, PGSC0003DMG402022115, PGSC0003DMG400011147, PGSC0003DMG400024943, PGSC0003DMG401030350, PGSC0003DMG400012974,
PGSC0003DMG400031250, PGSC0003DMG400000572, PGSC0003DMG400009468, PGSC0003DMG400031865, PGSC0003DMG400023770, PGSC0003DMG400002731, PGSC0003DMG400030900, PGSC0003DMG400033623, PGSC0003DMG400024658, ARD, PGSC0003DMG400033065, PGSC0003DMG400022491, PGSC0003DMG402001693, PGSC0003DMG400002980, PGSC0003DMG400011365, PGSC0003DMG400022371, PGSC0003DMG400043193, PGSC0003DMG401006177, PGSC0003DMG400028415, PGSC0003DMG400026006, PGSC0003DMG400007482, PGSC0003DMG400018088, PGSC0003DMG400012320, PGSC0003DMG400044803, PGSC0003DMG400021912,
PGSC0003DMG400003812, PGSC0003DMG400015332, PGSC0003DMG400008242, PGSC0003DMG401027166, PGSC0003DMG400008923, PGSC0003DMG400009887, PGSC0003DMG400021644, PGSC0003DMG400024727, PGSC0003DMG400012121, PGSC0003DMG400028439, PGSC0003DMG400014292, PGSC0003DMG400007178, PGSC0003DMG400024392, PGSC0003DMG400015856, PGSC0003DMG400029593, PGSC0003DMG400005402, PGSC0003DMG400027842, PGSC0003DMG402007955, PGSC0003DMG400035559, PGSC0003DMG400023516, PGSC0003DMG400000079, PGSC0003DMG400023499, PGSC0003DMG400019505, PGSC0003DMG400024564, PGSC0003DMG400003528,
PGSC0003DMG401002421, PGSC0003DMG400011332, PGSC0003DMG400027804, PGSC0003DMG400029432, PGSC0003DMG400046434, PGSC0003DMG401008816, PGSC0003DMG400000069, PGSC0003DMG400002996, PGSC0003DMG400024574, PGSC0003DMG400013779, PGSC0003DMG400004123, PGSC0003DMG400009656, PGSC0003DMG400007122, PGSC0003DMG400001387, PGSC0003DMG400011558, PGSC0003DMG400027764, PGSC0003DMG401017663, PGSC0003DMG401026044, PGSC0003DMG400040010, PGSC0003DMG400009396, PGSC0003DMG400020227, PGSC0003DMG400024576, PGSC0003DMG400021423, PGSC0003DMG400009320, PGSC0003DMG400022772,
PGSC0003DMG400014223, PGSC0003DMG400017010, PGSC0003DMG401028569, PGSC0003DMG400011194, PGSC0003DMG400016320, PGSC0003DMG400009153, PGSC0003DMG400029496, PGSC0003DMG400025813, PGSC0003DMG400030691, PGSC0003DMG400000830, PGSC0003DMG400023633, PGSC0003DMG400004961, PGSC0003DMG402012772, PGSC0003DMG400018247, PGSC0003DMG400002336, PGSC0003DMG400013825, PGSC0003DMG401027437, PGSC0003DMG400035240, PGSC0003DMG400017350, PGSC0003DMG400021527, PGSC0003DMG402025754, PGSC0003DMG402020090, PGSC0003DMG400013834, PGSC0003DMG400001408, PGSC0003DMG400026496,
PGSC0003DMG400030712, PGSC0003DMG400004918, PGSC0003DMG400023010, PGSC0003DMG400006083, PGSC0003DMG400026241, PGSC0003DMG400001447, PGSC0003DMG400008913, PGSC0003DMG400010840, PGSC0003DMG400027749, PGSC0003DMG400033038, PGSC0003DMG400001322, PGSC0003DMG400006379, PGSC0003DMG400002984, PGSC0003DMG400027417, PGSC0003DMG401008895, PGSC0003DMG400004411, PGSC0003DMG400037856, PGSC0003DMG402000198, PGSC0003DMG400008740, PGSC0003DMG401032565, PGSC0003DMG402008663, PGSC0003DMG400013554, PGSC0003DMG400024566, PGSC0003DMG400008585, PGSC0003DMG400027072,
PGSC0003DMG400011269, PGSC0003DMG402029823, PGSC0003DMG400030894, PGSC0003DMG400009986, PGSC0003DMG400013004, BBX29, PGSC0003DMG401000796, PGSC0003DMG402013835, PGSC0003DMG400001480, PGSC0003DMG400033075, PGSC0003DMG400001237, PGSC0003DMG400004097, BEL5, PGSC0003DMG400018312, PGSC0003DMG400016983, PGSC0003DMG400022265, PGSC0003DMG400007960, PGSC0003DMG400017722, PGSC0003DMG400002107, PGSC0003DMG400021534, PGSC0003DMG402004586, PGSC0003DMG400003954, PGSC0003DMG400028249, PGSC0003DMG400044320, PGSC0003DMG400008819,
PGSC0003DMG400026649, PGSC0003DMG400031236, PGSC0003DMG400022097, PGSC0003DMG400016879, PGSC0003DMG400009959, PGSC0003DMG400020594, PGSC0003DMG400024853, PGSC0003DMG400042455, PGSC0003DMG400015355, PGSC0003DMG400027446, PGSC0003DMG400007823, PGSC0003DMG400004299, PGSC0003DMG400019386, PGSC0003DMG400031109, PGSC0003DMG400011352, PGSC0003DMG400016769, PGSC0003DMG400009707, PGSC0003DMG402021129, PGSC0003DMG400017557, PGSC0003DMG400040619, PGSC0003DMG402015455, PGSC0003DMG400014480, PGSC0003DMG400021003, PGSC0003DMG402019982, PGSC0003DMG400002586,
PGSC0003DMG400028656, PGSC0003DMG400018274, PGSC0003DMG400046646, PGSC0003DMG401022673, PGSC0003DMG400012898, PGSC0003DMG400000663, PGSC0003DMG400043189, PGSC0003DMG400009035, PGSC0003DMG402028902, PGSC0003DMG400016016, PYL8, PGSC0003DMG400017955, PGSC0003DMG400003949, PGSC0003DMG400028809, PGSC0003DMG400022299, PGSC0003DMG400026459, PGSC0003DMG400026280, PGSC0003DMG400041114, PGSC0003DMG403018293, PGSC0003DMG400009909, PGSC0003DMG400006507, PGSC0003DMG400001760, PGSC0003DMG400027375, PGSC0003DMG400006444, PGSC0003DMG400007390
